One subsystem of 2025884.3 (emmamglass/ProbioticsAndWomensHealth), a genome-scale metabolic model of Aggregatibacter kilianii: 8 reactions and 10 genes.
The model file names no subsystems; reactions are grouped by the subsystem or pathway that their identifiers have in BiGG, VMH, KEGG or MetaCyc, so a group may be only a fragment of its pathway.
Gene identifiers with a prefix, such as thu:AC731_011185, appear to be sequence matches in KEGG and can belong to other species.

1. Udp-N-Acetylmuramoyl-L-Alanyl-D-Glutamyl-L-Lysine:Alanyl-D-Alanine Ligase (Adp-Forming), EC 6.3.2.10
   UDP-N-acetylmuramoyl-L-alanyl-D-glutamyl-L-lysine + ATP + Ala-Ala ⇌ UDP-N-acetylmuramoyl-L-alanyl-D-glutamyl-L-lysyl-D-alanyl-D-alanine + ADP + Phosphate + H+  (cytosol)
   Genes: thu:AC731_011185 or halk:CUU95_12670 or aaz:ADJ80_05525 or hmo:HM1_1592

2. Undecaprenyl-diphosphate phosphohydrolase, EC 3.6.1.27
   Bactoprenyl diphosphate + H2O → Undecaprenylphosphate + Phosphate + 2 H+  (cytosol)
   Genes: psed:DM292_00360 or tmai:FVE67_06405

3. Udpmurac(Oyl-L-Ala-D-Gamma-Glu-L-Lys-D-Ala-D-Ala):Undecaprenyl-Phosphate Phospho-N-Acetylmuramoyl-Pentapeptide-Transferase, EC 2.7.8.13
   UDPMurAc(oyl-L-Ala-D-gamma-Glu-L-Lys-D-Ala-D-Ala) + Undecaprenylphosphate ⇌ MurAc(oyl-L-Ala-D-gamma-Glu-L-Lys-D-Ala-D-Ala)-diphospho- undecaprenol + UMP  (cytosol)
   Genes: aaz:ADJ80_05530

4. Udp-N-Acetylmuramoyl-L-Alanyl-Gamma-D-Glutamyl-Meso-2,6-Diaminopimeloyl-D-Alanyl-D-Alanine:Undecaprenyl-Phosphate Phospho-N-Acetylmuramoyl-Pentapeptide-Transferase, EC 2.7.8.13
   Undecaprenylphosphate + UDP-N-acetylmuramoyl-L-alanyl-D-glutamyl-6-carboxy-L-lysyl-D-alanyl- D-alanine ⇌ UMP + Undecaprenyl-diphospho-N-acetylmuramoyl-L-alanyl-D-glutamyl-meso-2-6-diaminopimeloyl-D-alanyl-D-alanine  (cytosol)
   Genes: aaz:ADJ80_05530

5. Udp-N-Acetyl-D-Glucosamine:Undecaprenyl-Diphospho-N-Acetylmuramoyl-L-Alanyl-Gamma-D-Glutamyl-Meso-2,6-Diaminopimeloyl-D-Alanyl-D-Alanine 4-Beta-N-Acetylglucosaminlytransferase, EC 2.4.1.227
   Undecaprenyl-diphospho-N-acetylmuramoyl-L-alanyl-D-glutamyl-meso-2-6-diaminopimeloyl-D-alanyl-D-alanine + UDP-N-acetylglucosamine ⇌ Undecaprenyl-diphospho-N-acetylmuramoyl--N-acetylglucosamine-L-ala-D-glu-meso-2-6-diaminopimeloyl-D-ala-D-ala + UDP  (cytosol)
   Genes: lxy:O159_16300 or stra:ATM98_00390 or aaz:ADJ80_05545

6. Udp-N-Acetyl-D-Glucosamine:N-Acetyl-Alpha-D-Muramyl(Oyl-L-Ala-Gamma-D-Glu-L-Lys-D-Ala-D-Ala)-Diphosphoundecaprenol 4-Beta-N-Acetylglucosaminlytransferase, EC 2.4.1.227
   MurAc(oyl-L-Ala-D-gamma-Glu-L-Lys-D-Ala-D-Ala)-diphospho- undecaprenol + UDP-N-acetylglucosamine ⇌ Undecaprenyl-diphospho-N-acetylmuramoyl-(N-acetylglucosamine)-L-alanyl-gamma-D-glutamyl-L-lysyl-D-alanyl-D-alanine + UDP  (cytosol)
   Genes: lxy:O159_16300 or stra:ATM98_00390 or aaz:ADJ80_05545

7. UDP-N-acetylmuramoyl-L-alanyl-D-glutamate:L-lysine ligase, EC 6.3.2.7
   ATP + L-Lysine + UDP-N-acetylmuramoyl-L-alanyl-D-glutamate → UDP-N-acetylmuramoyl-L-alanyl-gamma-D-glutamyl-L-lysine + ADP + Phosphate + H+  (cytosol)

8. UDP-N-acetylmuramoyl-L-alanyl-D-glutamyl-L-lysine:alanyl-D-alanine, EC 6.3.2.10
   ATP + Ala-Ala + UDP-N-acetylmuramoyl-L-alanyl-gamma-D-glutamyl-L-lysine → UDPMurAc(oyl-L-Ala-D-gamma-Glu-L-Lys-D-Ala-D-Ala) + ADP + Phosphate + H+  (cytosol)

Subsystem: Peptidoglycan biosynthesis